Organism: Cervus elaphus hippelaphus. Proteins placed by automatic annotation (unreviewed entries).

Other members. Genes: Celaphus_00016131 (A0A212CDU3), Celaphus_00014656 (A0A212D5G5)

Pathway: GDP-L-fucose biosynthesis via de novo pathway (nucleotide-sugar biosynthesis) in Cervus elaphus hippelaphus.
